Acetyl-CoA biosynthesis in Thiospirochaeta perfilievii

Class: Metabolic intermediate biosynthesis. Proteins placed by automatic annotation (unreviewed entries).

Sub-pathway: acetyl-CoA from acetate
Step 1 of 2: acetate kinase (EC 2.7.2.1). Genes: ackA (EW093_12895, A0A5C1QDD1)
  acetate + ATP = acetyl phosphate + ADP [RHEA:11352]
